Organism: Qipengyuania flava. Proteins placed by automatic annotation (unreviewed entries).

Sub-pathway: S-adenosyl-L-methionine from L-methionine
Step 1 of 1: methionine adenosyltransferase (EC 2.5.1.6). Genes: metK (EKJ_01700, A0A3T1CEF6)
  L-methionine + ATP + H2O = S-adenosyl-L-methionine + phosphate + diphosphate [RHEA:21080]

Pathway: S-adenosyl-L-methionine biosynthesis (amino-acid biosynthesis) in Qipengyuania flava.
